Toluene degradation - Micropruina glycogenica
KEGG pathway mgg00623
Organism: Micropruina glycogenica (Prokaryotes > Bacteria > Actinomycetota > Micropruina)
The steps and any description are KEGG's general ones. This genome's genes are matched to them by orthology.
Class: Metabolism > Xenobiotics biodegradation and metabolism

[Reactions]
- 3-Chloro-2-methyldienelactone => 3-Chloro-2-methylmaleylacetate. 3-Chloro-2-methyldienelactone + H2O <=> 3-Chloro-2-methylmaleylacetate (R09220, EC 3.1.1.45). Catalysed by carboxymethylenebutenolidase: MPLG2_0618, MPLG2_1350, MPLG2_1954.
- 2-Chloro-5-methyl-cis-dienelactone => 2-Chloro-5-methylmaleylacetate. 2-Chloro-5-methyl-cis-dienelactone + H2O <=> 2-Chloro-5-methylmaleylacetate (R09222, EC 3.1.1.45). Catalysed by carboxymethylenebutenolidase: MPLG2_0618, MPLG2_1350, MPLG2_1954.
